Pathway: Carbapenem biosynthesis - Shigella boydii CDC 3083-94 (serotype 18)
KEGG pathway sbc00332
Organism: Shigella boydii CDC 3083-94 (serotype 18) (Prokaryotes > Bacteria > Enterobacteria > Shigella)
The steps and any description are KEGG's general ones. This genome's genes are matched to them by orthology.
Class: Metabolism > Biosynthesis of other secondary metabolites

Reactions
L-Glutamate => L-Glutamyl 5-phosphate. ATP + L-Glutamate <=> ADP + L-Glutamyl 5-phosphate (R00239, EC 2.7.2.11). Catalysed by glutamate 5-kinase: proB (SbBS512_E0239).
L-Glutamyl 5-phosphate => L-Glutamate 5-semialdehyde. L-Glutamate 5-semialdehyde + Orthophosphate + NADP+ <=> L-Glutamyl 5-phosphate + NADPH + H+ (R03313, EC 1.2.1.41). Catalysed by glutamate-5-semialdehyde dehydrogenase: proA (SbBS512_E0240).
